Organism: Kluyveromyces dobzhanskii CBS 2104. Proteins placed by automatic annotation (unreviewed entries).

Sub-pathway: sulfite from sulfate
Step 1 of 3: sulfate adenylyltransferase (EC 2.7.7.4). Genes: MET3 (KLDO_g2890, A0A0A8L6D4)
  sulfate + ATP + H(+) = adenosine 5'-phosphosulfate + diphosphate [RHEA:18133]
Step 2 of 3: adenylyl-sulfate kinase (EC 2.7.1.25). Genes: KLDO_g4180 (A0A0A8LCU9)
  adenosine 5'-phosphosulfate + ATP = 3'-phosphoadenylyl sulfate + ADP + H(+) [RHEA:24152]

Pathway: hydrogen sulfide biosynthesis (sulfur metabolism) in Kluyveromyces dobzhanskii CBS 2104.
